Protein export - Pteropus vampyrus (large flying fox)
KEGG pathway pvp03060
Organism: Pteropus vampyrus (large flying fox) (Eukaryotes > Animals > Mammals > Chiroptera)
Derived from the reference map by orthology, which does not show that the pathway is active here.
Class: Genetic Information Processing > Folding, sorting and degradation

Genes
  GET3 (105307163): ATPase ASNA1 [K01551; EC 7.3.2.7, 7.3.-.-]
  SRP14 (105288624): signal recognition particle subunit SRP14 [K03104]
  SRP19 (105295479): signal recognition particle subunit SRP19 [K03105]
  SRP54 (105303497): signal recognition particle 54 kDa protein [K03106; EC 3.6.5.4]
  SRP68 (105293374): signal recognition particle subunit SRP68 [K03107]
  SRP72 (105293759): signal recognition particle subunit SRP72 [K03108]
  SRP9 (105292585): signal recognition particle subunit SRP9 [K03109]
  OXA1L (105300516): LOW QUALITY PROTEIN: mitochondrial inner membrane protein OXA1L [K03217]
  105304388: protein transport protein Sec61 subunit gamma-like [K07342]
  SEC61G (105306139): protein transport protein Sec61 subunit gamma [K07342]
  SEC61B (105296248): protein transport protein Sec61 subunit beta [K09481]
  HSPA5 (105294857): 78 kDa glucose-regulated protein [K09490; EC 5.6.1.10]
  SEC63 (105292514): translocation protein SEC63 homolog [K09540]
  IMMP1L (105293708): mitochondrial inner membrane protease subunit 1 isoform X2 [K09647; EC 3.4.21.-]
  IMMP2L (105299661): mitochondrial inner membrane protease subunit 2 isoform X1 [K09648; EC 3.4.21.-]
  SEC61A2 (105291703): protein transport protein Sec61 subunit alpha isoform X1 [K10956]
  SEC61A1 (105310323): protein transport protein Sec61 subunit alpha isoform X1 [K10956]
  SRPRB (105291511): signal recognition particle receptor subunit beta [K12272]
  SEC62 (105305542): translocation protein SEC62 [K12275]
  SPCS1 (105304367): signal peptidase complex subunit 1 [K12946; EC 3.4.-.-]
  SPCS2 (105297641): signal peptidase complex subunit 2 [K12947; EC 3.4.-.-]
  SPCS3 (105299656): signal peptidase complex subunit 3 [K12948; EC 3.4.-.-]
  SEC11C (105292730): signal peptidase complex catalytic subunit SEC11C isoform X1 [K13280; EC 3.4.21.89]
  SEC11A (105302868): signal peptidase complex catalytic subunit SEC11A isoform X1 [K13280; EC 3.4.21.89]
  SRPRA (105296802): signal recognition particle receptor subunit alpha [K13431]
  SGTA (105300428): small glutamine-rich tetratricopeptide repeat-containing protein alpha [K16365]
  GET1 (105302329): tail-anchored protein insertion receptor WRB [K22384]
  GET4 (105304475): Golgi to ER traffic protein 4 homolog [K23387]
  UBL4B (105297113): ubiquitin-like protein 4B [K23388]
  UBL4A (105302529): ubiquitin-like protein 4A [K23388]
  BAG6 (105305317): large proline-rich protein BAG6 [K23390]
  TMEM208 (105305711): transmembrane protein 208 [K27164]
